L-leucine biosynthesis in Streptomyces mexicanus

Class: Amino-acid biosynthesis. Proteins placed by automatic annotation (unreviewed entries).

Sub-pathway: L-leucine from 3-methyl-2-oxobutanoate
Step 1 of 4: 2-isopropylmalate synthase (EC 2.3.3.13). Genes: leuA (H1R13_24235, A0A7X1I452)
  3-methyl-2-oxobutanoate + acetyl-CoA + H2O = (2S)-2-isopropylmalate + CoA + H(+) [RHEA:21524]
Step 2 of 4: 3-isopropylmalate dehydratase (EC 4.2.1.33). Genes: leuC (H1R13_22135, A0A7X1LRZ6), leuD (H1R13_22140, A0A7X1LSA0)
  (2R,3S)-3-isopropylmalate = (2S)-2-isopropylmalate [RHEA:32287]
Step 3 of 4: 3-isopropylmalate dehydrogenase (EC 1.1.1.85). Genes: leuB (H1R13_21960, A0A7X1LS93)
  (2R,3S)-3-isopropylmalate + NAD(+) = 4-methyl-2-oxopentanoate + CO2 + NADH [RHEA:32271]
Step 4 of 4: branched-chain-amino-acid transaminase (EC 2.6.1.42). Genes: ilvE (H1R13_21360, A0A7X1I2B1), H1R13_21965 (A0A7X1LRV8)
  L-isoleucine + 2-oxoglutarate = (S)-3-methyl-2-oxopentanoate + L-glutamate [RHEA:24801]
  L-valine + 2-oxoglutarate = 3-methyl-2-oxobutanoate + L-glutamate [RHEA:24813]
  L-leucine + 2-oxoglutarate = 4-methyl-2-oxopentanoate + L-glutamate [RHEA:18321]
